A KEGG organism pathway
Organism: Caproicibacterium argilliputei (Prokaryotes > Bacteria > Clostridia > Caproicibacterium)
The steps and any description are KEGG's general ones. This genome's genes are matched to them by orthology.
Only part of this genome's gene assignments is listed here.

## Reactions
* L-Asparagine => L-Aspartate. L-Asparagine + H2O <=> L-Aspartate + Ammonia (R00485, EC 3.5.1.1). Catalysed by L-asparaginase: PXC00_06650.
* Dhurrin => (S)-4-Hydroxymandelonitrile. Dhurrin + H2O <=> (S)-4-Hydroxymandelonitrile + beta-D-Glucose (R10035, EC 3.2.1.21). Catalysed by beta-glucosidase: PXC00_01080, PXC00_01100, PXC00_01850, PXC00_02640, PXC00_10370; beta-glucosidase: PXC00_01920, PXC00_02090, PXC00_02255.
* Glycine <=> L-Serine. 5,10-Methylenetetrahydrofolate + Glycine + H2O <=> Tetrahydrofolate + L-Serine (R00945, EC 2.1.2.1). Catalysed by glycine hydroxymethyltransferase: glyA (PXC00_08030).
* Prunasin => Mandelonitrile. Prunasin + H2O <=> Mandelonitrile + D-Glucose (R02558, EC 3.2.1.21). Catalysed by beta-glucosidase: PXC00_01080, PXC00_01100, PXC00_01850, PXC00_02640, PXC00_10370; beta-glucosidase: PXC00_01920, PXC00_02090, PXC00_02255.
* Amygdalin => Prunasin. Prunasin + D-Glucose <=> Amygdalin + H2O (R02985, EC 3.2.1.21). Catalysed by beta-glucosidase: PXC00_01080, PXC00_01100, PXC00_01850, PXC00_02640, PXC00_10370; beta-glucosidase: PXC00_01920, PXC00_02090, PXC00_02255.
* Lotaustralin => (2R)-2-Hydroxy-2-methylbutanenitrile. Lotaustralin + H2O <=> (2R)-2-Hydroxy-2-methylbutanenitrile + beta-D-Glucose (R10039, EC 3.2.1.21). Catalysed by beta-glucosidase: PXC00_01080, PXC00_01100, PXC00_01850, PXC00_02640, PXC00_10370; beta-glucosidase: PXC00_01920, PXC00_02090, PXC00_02255.
* Linamarin => Acetone cyanohydrin. Linamarin + H2O <=> Acetone cyanohydrin + beta-D-Glucose (R10040, EC 3.2.1.21). Catalysed by beta-glucosidase: PXC00_01080, PXC00_01100, PXC00_01850, PXC00_02640, PXC00_10370; beta-glucosidase: PXC00_01920, PXC00_02090, PXC00_02255.

This pathway is Cyanoamino acid metabolism - Caproicibacterium argilliputei.
KEGG pathway carl00460
Class: Metabolism > Metabolism of other amino acids
